Tp1g40770 targets
Thellungiella parvula, PlantRegMap

Method: promoter scan with the factor's binding motif, no further support

Genes with the motif in their promoter (568):
Tp1g00160, Tp1g00500, Tp1g00530, Tp1g00810, Tp1g01450, Tp1g01460, Tp1g01880, Tp1g01890, Tp1g03080, Tp1g03230, Tp1g03860, Tp1g05100, Tp1g05160, Tp1g05960, Tp1g07470, Tp1g07750, Tp1g08030, Tp1g08040, Tp1g08550, Tp1g08630, Tp1g09270, Tp1g09480, Tp1g09820, Tp1g09840, Tp1g11130,
Tp1g11620, Tp1g11810, Tp1g12510, Tp1g12960, Tp1g12970, Tp1g13020, Tp1g13460, Tp1g13630, Tp1g13840, Tp1g13970, Tp1g14470, Tp1g14610, Tp1g14940, Tp1g14950, Tp1g14990, Tp1g15100, Tp1g15150, Tp1g15320, Tp1g15570, Tp1g15760, Tp1g16440, Tp1g16680, Tp1g17240, Tp1g17400, Tp1g18320,
Tp1g18420, Tp1g18460, Tp1g18780, Tp1g19110, Tp1g19660, Tp1g20200, Tp1g21190, Tp1g21450, Tp1g22080, Tp1g22880, Tp1g22950, Tp1g23060, Tp1g23410, Tp1g23500, Tp1g23890, Tp1g24690, Tp1g24700, Tp1g25200, Tp1g25250, Tp1g25330, Tp1g25340, Tp1g26500, Tp1g26640, Tp1g27760, Tp1g28140,
Tp1g28350, Tp1g28360, Tp1g31140, Tp1g31270, Tp1g32320, Tp1g32600, Tp1g33390, Tp1g33790, Tp1g34160, Tp1g34670, Tp1g34850, Tp1g34900, Tp1g35130, Tp1g35180, Tp1g35470, Tp1g36610, Tp1g36880, Tp1g37370, Tp1g37700, Tp1g38580, Tp1g39050, Tp1g39110, Tp1g39770, Tp1g39990, Tp1g40070,
Tp1g40840, Tp1g41180, Tp1g41700, Tp1g41720, Tp2g00770, Tp2g01470, Tp2g02520, Tp2g02730, Tp2g02960, Tp2g03050, Tp2g03130, Tp2g05190, Tp2g05940, Tp2g06420, Tp2g06890, Tp2g07110, Tp2g07500, Tp2g07540, Tp2g08380, Tp2g09350, Tp2g09620, Tp2g10550, Tp2g11240, Tp2g12040, Tp2g13180,
Tp2g13400, Tp2g13530, Tp2g13650, Tp2g14030, Tp2g14240, Tp2g14530, Tp2g15200, Tp2g15280, Tp2g15460, Tp2g16140, Tp2g16650, Tp2g16850, Tp2g17730, Tp2g17880, Tp2g17890, Tp2g18620, Tp2g18700, Tp2g19410, Tp2g19470, Tp2g19590, Tp2g19860, Tp2g19990, Tp2g20040, Tp2g20420, Tp2g21060,
Tp2g21070, Tp2g21600, Tp2g22050, Tp2g22070, Tp2g22820, Tp2g22860, Tp2g23230, Tp2g23460, Tp2g23580, Tp2g23590, Tp2g23980, Tp2g24380, Tp2g24790, Tp2g24880, Tp2g25140, Tp2g25390, Tp2g25490, Tp2g25620, Tp2g26920, Tp2g27070, Tp2g27550, Tp2g28610, Tp2g29340, Tp2g29830, Tp2g29950,
Tp2g30410, Tp2g30420, Tp3g00340, Tp3g00400, Tp3g00780, Tp3g01380, Tp3g01640, Tp3g02330, Tp3g03060, Tp3g03440, Tp3g04030, Tp3g04130, Tp3g04500, Tp3g04510, Tp3g05590, Tp3g05730, Tp3g06250, Tp3g06850, Tp3g07140, Tp3g07530, Tp3g07900, Tp3g08060, Tp3g08070, Tp3g08630, Tp3g09110,
Tp3g09500, Tp3g09940, Tp3g09990, Tp3g10610, Tp3g11430, Tp3g11740, Tp3g11810, Tp3g12480, Tp3g14060, Tp3g14080, Tp3g14540, Tp3g14610, Tp3g14820, Tp3g14830, Tp3g14920, Tp3g14970, Tp3g15520, Tp3g15760, Tp3g16240, Tp3g16310, Tp3g16550, Tp3g16620, Tp3g16780, Tp3g17070, Tp3g17180,
Tp3g18000, Tp3g18010, Tp3g18060, Tp3g18090, Tp3g18760, Tp3g18900, Tp3g19270, Tp3g19280, Tp3g19430, Tp3g19650, Tp3g19680, Tp3g20120, Tp3g21850, Tp3g21980, Tp3g22290, Tp3g23060, Tp3g23150, Tp3g23480, Tp3g23730, Tp3g23980, Tp3g24290, Tp3g24440, Tp3g24610, Tp3g28780, Tp3g29160,
Tp3g29240, Tp3g29590, Tp3g30010, Tp3g30120, Tp3g30230, Tp3g30490, Tp3g30630, Tp3g30640, Tp3g31790, Tp3g32490, Tp3g32850, Tp3g33150, Tp3g33420, Tp3g33880, Tp3g33890, Tp4g00410, Tp4g00550, Tp4g00590, Tp4g00930, Tp4g03950, Tp4g04130, Tp4g04310, Tp4g05180, Tp4g06200, Tp4g08160,
Tp4g08370, Tp4g08430, Tp4g10720, Tp4g11830, Tp4g12000, Tp4g12750, Tp4g13120, Tp4g13350, Tp4g13460, Tp4g14140, Tp4g14320, Tp4g14330, Tp4g14700, Tp4g15280, Tp4g15810, Tp4g16580, Tp4g16990, Tp4g17290, Tp4g17570, Tp4g17720, Tp4g17800, Tp4g17970, Tp4g18000, Tp4g18680, Tp4g19410,
Tp4g19790, Tp4g19870, Tp4g20380, Tp4g20560, Tp4g20660, Tp4g22220, Tp4g22420, Tp4g22470, Tp4g22510, Tp4g22520, Tp4g23590, Tp4g25250, Tp4g25910, Tp4g25990, Tp4g26410, Tp4g27070, Tp4g27140, Tp4g27750, Tp4g27760, Tp4g27810, Tp4g28300, Tp4g29080, Tp4g29430, Tp4g29440, Tp4g29650,
Tp5g00210, Tp5g00320, Tp5g00390, Tp5g00770, Tp5g00820, Tp5g01310, Tp5g01790, Tp5g02580, Tp5g03070, Tp5g03100, Tp5g03320, Tp5g03370, Tp5g04060, Tp5g04080, Tp5g04200, Tp5g04740, Tp5g05040, Tp5g05560, Tp5g05570, Tp5g05650, Tp5g05780, Tp5g06010, Tp5g06090, Tp5g06810, Tp5g06820,
Tp5g07730, Tp5g08480, Tp5g08620, Tp5g08630, Tp5g08790, Tp5g09870, Tp5g10490, Tp5g10520, Tp5g10560, Tp5g10940, Tp5g12040, Tp5g12250, Tp5g12600, Tp5g13010, Tp5g13250, Tp5g13340, Tp5g13390, Tp5g14110, Tp5g14270, Tp5g14320, Tp5g15110, Tp5g15860, Tp5g16000, Tp5g16040, Tp5g16350,
Tp5g16600, Tp5g16860, Tp5g22240, Tp5g22260, Tp5g22600, Tp5g22660, Tp5g23100, Tp5g23160, Tp5g23240, Tp5g23930, Tp5g25590, Tp5g25720, Tp5g26670, Tp5g26790, Tp5g28080, Tp5g28490, Tp5g28750, Tp5g28860, Tp5g29630, Tp5g29650, Tp5g30460, Tp5g31280, Tp5g32060, Tp5g32630, Tp5g32670,
Tp5g33410, Tp5g33900, Tp5g34280, Tp5g35070, Tp6g00010, Tp6g00150, Tp6g00610, Tp6g01320, Tp6g02860, Tp6g03090, Tp6g03110, Tp6g03670, Tp6g03680, Tp6g03870, Tp6g04160, Tp6g04770, Tp6g04940, Tp6g05290, Tp6g06240, Tp6g06730, Tp6g06760, Tp6g06840, Tp6g07740, Tp6g08070, Tp6g08650,
Tp6g09810, Tp6g10790, Tp6g10880, Tp6g12210, Tp6g12400, Tp6g13070, Tp6g13830, Tp6g14660, Tp6g15340, Tp6g15600, Tp6g16970, Tp6g17340, Tp6g17760, Tp6g17940, Tp6g18530, Tp6g18860, Tp6g18940, Tp6g18970, Tp6g19070, Tp6g19310, Tp6g19800, Tp6g20420, Tp6g20430, Tp6g20840, Tp6g21280,
Tp6g21530, Tp6g21570, Tp6g21770, Tp6g22000, Tp6g22060, Tp6g22160, Tp6g23190, Tp6g23570, Tp6g23950, Tp6g24130, Tp6g24190, Tp6g24220, Tp6g24230, Tp6g24270, Tp6g24370, Tp6g24920, Tp6g25540, Tp6g25780, Tp6g26020, Tp6g26370, Tp6g26820, Tp6g27450, Tp6g27900, Tp6g28570, Tp6g28830,
Tp6g28940, Tp6g29070, Tp6g29360, Tp6g30150, Tp6g30160, Tp6g30530, Tp6g30860, Tp6g30940, Tp6g31440, Tp6g32080, Tp6g32220, Tp6g32920, Tp6g34070, Tp6g34720, Tp6g34790, Tp6g35020, Tp6g35220, Tp6g35860, Tp6g35940, Tp6g36540, Tp6g36970, Tp6g37980, Tp6g39330, Tp6g40800, Tp6g41160,
Tp6g41170, Tp7g00130, Tp7g00320, Tp7g01020, Tp7g01170, Tp7g01520, Tp7g02080, Tp7g02440, Tp7g03860, Tp7g04200, Tp7g05600, Tp7g05720, Tp7g05960, Tp7g08370, Tp7g08460, Tp7g12340, Tp7g12790, Tp7g13820, Tp7g15770, Tp7g16720, Tp7g17280, Tp7g17590, Tp7g18560, Tp7g20060, Tp7g20940,
Tp7g21150, Tp7g21470, Tp7g21520, Tp7g22050, Tp7g22900, Tp7g22960, Tp7g23300, Tp7g23590, Tp7g24220, Tp7g24290, Tp7g24420, Tp7g24590, Tp7g24850, Tp7g25420, Tp7g25630, Tp7g27540, Tp7g27740, Tp7g28080, Tp7g28410, Tp7g29410, Tp7g29480, Tp7g29520, Tp7g29540, Tp7g29800, Tp7g30300,
Tp7g31130, Tp7g31180, Tp7g31600, Tp7g31970, Tp7g32250, Tp7g32910, Tp7g34270, Tp7g34730, Tp7g35110, Tp7g35620, Tp7g35870, Tp7g35990, Tp7g36930, Tp7g37010, Tp7g37050, Tp7g37410, Tp7g37440, Tp7g37480
